A KEGG organism pathway
Organism: Bifidobacterium choerinum (Prokaryotes > Bacteria > Actinomycetota > Bifidobacterium)
Genes are placed on KEGG's reference pathway by orthology. The organism may not use every step.

Genes:
  BcFMB_03670: beta-galactosidase [K01190; EC 3.2.1.23]
  BcFMB_03130: beta-mannosidase [K01192; EC 3.2.1.25]
  BcFMB_01900: alpha-L-fucosidase [K01206; EC 3.2.1.51]
  BcFMB_01265: hypothetical protein [K01201; EC 3.2.1.45]

This pathway is Other glycan degradation - Bifidobacterium choerinum.
KEGG pathway bcho00511
Class: Metabolism > Glycan biosynthesis and metabolism
